Peptide metabolism in Kosakonia sacchari SP1
Subsystem of AGORA2 Kosakonia sacchari SP1, a genome-scale metabolic model of Kosakonia sacchari SP1, version 2.01. It holds 18 reactions and 6 genes.
Reactions are grouped by the subsystem they have in other AGORA2 strains.

- L-alanyl-L-aspartate + H2O <-> L-alanine + L-aspartate in the cytoplasm. Hydrolysis of L-alanyl-L-aspartate (EC 3.4.11.23), encoded by map [C813_RS41750] or pepA [C813_RS43175] or pepN [C813_RS37715] or pepD [C813_RS41235] or iaaA [C813_RS38505] or pepB [C813_RS29210] or iaaA [C813_RS38505]. MetaNetX MNXR63966.
- L-alanyl-L-glutamine + H2O <-> L-alanine + L-glutamine in the cytoplasm. Hydrolysis of L-alanyl-L-glutamine (EC 3.4.11.23), encoded by map [C813_RS41750] or pepA [C813_RS43175] or pepN [C813_RS37715] or pepD [C813_RS41235] or iaaA [C813_RS38505] or pepB [C813_RS29210] or iaaA [C813_RS38505]. MetaNetX MNXR63967.
- L-alanyl-L-glutamate + H2O <-> L-alanine + L-glutamate in the cytoplasm. Hydrolysis of L-alanyl-L-glutamate (EC 3.4.11.23), encoded by map [C813_RS41750] or pepA [C813_RS43175] or pepN [C813_RS37715] or pepD [C813_RS41235] or iaaA [C813_RS38505] or pepB [C813_RS29210] or iaaA [C813_RS38505]. MetaNetX MNXR46338.
- L-alanylglycine + H2O <-> L-alanine + Glycine in the cytoplasm. Hydrolysis of L-alanylglycine (EC 3.4.11.23), encoded by map [C813_RS41750] or pepA [C813_RS43175] or pepN [C813_RS37715] or pepD [C813_RS41235] or iaaA [C813_RS38505] or pepB [C813_RS29210] or iaaA [C813_RS38505]. MetaNetX MNXR63968.
- L-alanyl-L-histidine + H2O <-> L-alanine + L-histidine in the cytoplasm. Hydrolysis of L-alanyl-L-histidine (EC 3.4.11.23), encoded by map [C813_RS41750] or pepA [C813_RS43175] or pepN [C813_RS37715] or pepD [C813_RS41235] or iaaA [C813_RS38505] or pepB [C813_RS29210] or iaaA [C813_RS38505]. MetaNetX MNXR63969.
- L-alanyl-L-leucine + H2O <-> L-alanine + L-leucine in the cytoplasm. Hydrolysis of L-alanyl-L-leucine (EC 3.4.11.23), encoded by map [C813_RS41750] or pepA [C813_RS43175] or pepN [C813_RS37715] or pepD [C813_RS41235] or iaaA [C813_RS38505] or pepB [C813_RS29210] or iaaA [C813_RS38505]. MetaNetX MNXR14387.
- L-alanyl-L-threonine + H2O <-> L-alanine + L-threonine in the cytoplasm. Hydrolysis of L-alanyl-L-threonine (EC 3.4.11.23), encoded by map [C813_RS41750] or pepA [C813_RS43175] or pepN [C813_RS37715] or pepD [C813_RS41235] or iaaA [C813_RS38505] or pepB [C813_RS29210] or iaaA [C813_RS38505]. MetaNetX MNXR80879.
- H2O + L-methionyl-L-alanine <-> L-alanine + L-methionine in the cytoplasm. Hydrolysis of L-methionyl-L-alanine (EC 3.4.11.23), encoded by map [C813_RS41750] or pepA [C813_RS43175] or pepN [C813_RS37715] or pepD [C813_RS41235] or iaaA [C813_RS38505] or pepB [C813_RS29210] or iaaA [C813_RS38505]. MetaNetX MNXR80876.
- Glycyl-L-methionine + H2O <-> Glycine + L-methionine in the cytoplasm. Hydrolysis of Glycyl-L-methionine (EC 3.4.11.23), encoded by map [C813_RS41750] or pepA [C813_RS43175] or pepN [C813_RS37715] or pepD [C813_RS41235] or iaaA [C813_RS38505] or pepB [C813_RS29210] or iaaA [C813_RS38505]. MetaNetX MNXR63965.
- Glycyl-L-asparagine + H2O <-> L-asparagine + Glycine in the cytoplasm. Hydrolysis of Glycyl-L-asparagine (EC 3.4.11.23), encoded by map [C813_RS41750] or pepA [C813_RS43175] or pepN [C813_RS37715] or pepD [C813_RS41235] or iaaA [C813_RS38505] or pepB [C813_RS29210] or iaaA [C813_RS38505]. MetaNetX MNXR63971.
- Glycyl-L-aspartate + H2O <-> L-aspartate + Glycine in the cytoplasm. Hydrolysis of Glycyl-L-aspartate (EC 3.4.11.23), encoded by map [C813_RS41750] or pepA [C813_RS43175] or pepN [C813_RS37715] or pepD [C813_RS41235] or iaaA [C813_RS38505] or pepB [C813_RS29210] or iaaA [C813_RS38505]. MetaNetX MNXR63975.
- Glycyl-L-glutamine + H2O <-> L-glutamine + Glycine in the cytoplasm. Hydrolysis of Glycyl-L-glutamine (EC 3.4.11.23), encoded by map [C813_RS41750] or pepA [C813_RS43175] or pepN [C813_RS37715] or pepD [C813_RS41235] or iaaA [C813_RS38505] or pepB [C813_RS29210] or iaaA [C813_RS38505]. MetaNetX MNXR63972.
- Glycyl-L-glutamate + H2O <-> L-glutamate + Glycine in the cytoplasm. Hydrolysis of Glycyl-L-glutamate (EC 3.4.11.23), encoded by map [C813_RS41750] or pepA [C813_RS43175] or pepN [C813_RS37715] or pepD [C813_RS41235] or iaaA [C813_RS38505] or pepB [C813_RS29210] or iaaA [C813_RS38505]. MetaNetX MNXR63973.
- Glycylleucine + H2O <-> Glycine + L-leucine in the cytoplasm. Hydrolysis of Glycylleucine (EC 3.4.11.2), encoded by map [C813_RS41750] or pepA [C813_RS43175] or pepN [C813_RS37715] or pepD [C813_RS41235] or iaaA [C813_RS38505] or pepB [C813_RS29210] or iaaA [C813_RS38505]. MetaNetX MNXR100349.
- Glycylphenylalanine + H2O <-> Glycine + L-phenylalanine in the cytoplasm. Hydrolysis of Glycylphenylalanine (EC 3.4.11.2), encoded by map [C813_RS41750] or pepA [C813_RS43175] or pepN [C813_RS37715] or pepD [C813_RS41235] or iaaA [C813_RS38505] or pepB [C813_RS29210] or iaaA [C813_RS38505]. MetaNetX MNXR100357.
- Glycylproline + H2O <-> Glycine + L-proline in the cytoplasm. Hydrolysis of Prolylglycine (EC 3.4.13.18), encoded by map [C813_RS41750] or pepA [C813_RS43175] or pepN [C813_RS37715] or pepD [C813_RS41235] or iaaA [C813_RS38505] or pepB [C813_RS29210] or iaaA [C813_RS38505]. MetaNetX MNXR100360.
- Glycyl-L-tyrosine + H2O <-> Glycine + L-tyrosine in the cytoplasm. Hydrolysis of Glycyl-L-tyrosine (EC 3.4.11.23), encoded by map [C813_RS41750] or pepA [C813_RS43175] or pepN [C813_RS37715] or pepD [C813_RS41235] or iaaA [C813_RS38505] or pepB [C813_RS29210] or iaaA [C813_RS38505]. MetaNetX MNXR29607.
- Gly-Cys + H2O -> L-cysteine + Glycine in the cytoplasm. Gly-Cys aminopeptidase, encoded by map [C813_RS41750] or pepA [C813_RS43175] or pepN [C813_RS37715] or pepD [C813_RS41235] or iaaA [C813_RS38505] or pepB [C813_RS29210] or iaaA [C813_RS38505]. MetaNetX MNXR29604.

Genes: map, pepA, pepN, pepD, iaaA, pepB